Pantothenate and CoA biosynthesis in Brettanomyces bruxellensis
Subsystem of ecModel_batch (Yeast-Species-GEMs, ec_Dekkera_bruxellensis_GEM), a genome-scale metabolic model of Brettanomyces bruxellensis. It holds 33 reactions and 18 genes.

1. 2-dehydropantoate 2-reductase, EC 1.1.1.169
   2-dehydropantoate + H+ + NADPH -> (R)-pantoate + NADP(+)  (cytoplasm)
   Genes: PAN5 [A0A3F2XXX4_DEKBR]

2. pantothenate synthase, EC 6.3.2.1
   (R)-pantoate + ATP + beta-alanine -> (R)-pantothenate + AMP + diphosphate + H+  (cytoplasm)
   Genes: PAN6 [YIL145C]

3. pantothenate kinase, EC 2.7.1.33
   (R)-pantothenate + ATP -> (R)-4'-phosphopantothenic acid + ADP + H+  (cytoplasm)
   Genes: CAB1 [Dekkera_bruxellensis@Seq_1808]

4. phosphopantothenate-cysteine ligase, EC 6.3.2.5
   (R)-4'-phosphopantothenic acid + CTP + L-cysteine -> CMP + diphosphate + H+ + N-[(R)-4-phosphonopantothenoyl]-L-cysteine  (cytoplasm)
   Genes: CAB2 [A0A3F2XYH0_DEKBR]

5. phosphopantothenoylcysteine decarboxylase, EC 4.1.1.36
   H+ + N-[(R)-4-phosphonopantothenoyl]-L-cysteine -> CO2 + pantetheine 4'-phosphate  (cytoplasm)
   Genes: (CAB3 [A0A3F2XXW2_DEKBR] and SIS2 [YKR072C] and VHS3 [A0A3F2Y5S4_DEKBR]) or (CAB3 [A0A3F2XXW2_DEKBR] and SIS2 [YKR072C]) or (CAB3 [A0A3F2XXW2_DEKBR] and VHS3 [A0A3F2Y5S4_DEKBR]) or CAB3 [A0A3F2XXW2_DEKBR]

6. pantetheine-phosphate adenylyltransferase, EC 2.7.7.3
   ATP + H+ + pantetheine 4'-phosphate -> 3'-dephospho-CoA + diphosphate  (cytoplasm)
   Genes: CAB4 [A0A3F2Y4V5_DEKBR]

7. 2-oxo-4-methyl-3-carboxypentanoate decarboxylation, EC 2.6.1.42
   (2S)-2-isopropyl-3-oxosuccinate + H+ -> 4-methyl-2-oxopentanoate + CO2  (cytoplasm)
   Genes: BAT2 [YJR148W]

8. leucine transaminase (reversible), EC 2.6.1.42
   4-methyl-2-oxopentanoate + L-glutamate -> 2-oxoglutarate + L-leucine  (cytoplasm)
   Genes: BAT2 [YJR148W]

9. isoleucine transaminase, EC 2.6.1.42
   2-oxoglutarate + L-isoleucine -> (S)-3-methyl-2-oxopentanoate + L-glutamate  (cytoplasm)
   Genes: BAT2 [YJR148W]

10. isoleucine transaminase (reversible), EC 2.6.1.42
   (S)-3-methyl-2-oxopentanoate + L-glutamate -> 2-oxoglutarate + L-isoleucine  (cytoplasm)
   Genes: BAT2 [YJR148W]

11. leucine transaminase, EC 2.6.1.42
   2-oxoglutarate + L-leucine -> 4-methyl-2-oxopentanoate + L-glutamate  (cytoplasm)
   Genes: BAT2 [YJR148W]

12. valine transaminase (reversible), EC 2.6.1.42
   3-methyl-2-oxobutanoate + L-glutamate -> 2-oxoglutarate + L-valine  (cytoplasm)
   Genes: BAT2 [YJR148W]

13. valine transaminase, EC 2.6.1.42
   2-oxoglutarate + L-valine -> 3-methyl-2-oxobutanoate + L-glutamate  (cytoplasm)
   Genes: BAT2 [YJR148W]

14. dephospho-CoA kinase, EC 2.7.1.24
   3'-dephospho-CoA + ATP -> ADP + CoA + H+  (mitochondrion)
   Genes: CAB5 [A0A3F2Y6M6_DEKBR]

15. L-aminoadipate-semialdehyde dehydrogenase (NADPH), EC 1.2.1.31, 1.2.1.95, 2.7.8.7
   ATP + H+ + L-2-aminoadipate + NADPH -> AMP + diphosphate + L-allysine + NADP(+)  (cytoplasm)
   Genes: LYS2 [A0A3F2XX74_DEKBR] and LYS5 [Dekkera_bruxellensis@Seq_4316]

16. 2-aceto-2-hydroxybutanoate synthase (arm)
   2-oxobutanoate + H+ + pyruvate -> pmet_r_0016  (mitochondrion)
   Genes: (ILV6 [A0A3F2XZB1_DEKBR] and ILV2 [A0A3F2Y878_DEKBR]) or ILV2 [A0A3F2Y878_DEKBR]

17. 2-aceto-2-hydroxybutanoate synthase (No1)
   pmet_r_0016 [mitochondrion] + 2.2957e-06 prot_A0A3F2XZB1 [cytoplasm] + 2.2957e-06 prot_A0A3F2Y878 [cytoplasm] -> (S)-2-acetyl-2-hydroxybutanoate [mitochondrion] + CO2 [mitochondrion]
   Genes: ILV6 [A0A3F2XZB1_DEKBR] and ILV2 [A0A3F2Y878_DEKBR]

18. ketol-acid reductoisomerase (2-aceto-2-hydroxybutanoate), EC 1.1.1.86
   (S)-2-acetyl-2-hydroxybutanoate + H+ + NADPH -> (2R,3R)-2,3-dihydroxy-3-methylpentanoate + NADP(+)  (mitochondrion)
   Genes: ILV5 [A0A3F2Y1I7_DEKBR]

19. dihydroxy-acid dehydratase (2,3-dihydroxy-3-methylpentanoate), EC 4.2.1.9
   (2R,3R)-2,3-dihydroxy-3-methylpentanoate -> (S)-3-methyl-2-oxopentanoate + H2O  (mitochondrion)
   Genes: ILV3 [Dekkera_bruxellensis@Seq_4064]

20. isoleucine transaminase (reversible) (No1)
   (S)-3-methyl-2-oxopentanoate [mitochondrion] + L-glutamate [mitochondrion] + 2.584e-07 prot_A0A3F2Y400 [cytoplasm] -> 2-oxoglutarate [mitochondrion] + L-isoleucine [mitochondrion]
   Genes: BAT1 [A0A3F2Y400_DEKBR]

21. isoleucine transaminase (No1)
   2-oxoglutarate [mitochondrion] + L-isoleucine [mitochondrion] + 2.584e-07 prot_A0A3F2Y400 [cytoplasm] -> (S)-3-methyl-2-oxopentanoate [mitochondrion] + L-glutamate [mitochondrion]
   Genes: BAT1 [A0A3F2Y400_DEKBR]

22. leucine transaminase (reversible) (No1)
   4-methyl-2-oxopentanoate [mitochondrion] + L-glutamate [mitochondrion] + 2.584e-07 prot_A0A3F2Y400 [cytoplasm] -> 2-oxoglutarate [mitochondrion] + L-leucine [mitochondrion]
   Genes: BAT1 [A0A3F2Y400_DEKBR]

23. leucine transaminase (No1)
   2-oxoglutarate [mitochondrion] + L-leucine [mitochondrion] + 3.0933e-07 prot_A0A3F2Y400 [cytoplasm] -> 4-methyl-2-oxopentanoate [mitochondrion] + L-glutamate [mitochondrion]
   Genes: BAT1 [A0A3F2Y400_DEKBR]

24. valine transaminase, mitochondiral (reversible) (No1)
   3-methyl-2-oxobutanoate [mitochondrion] + L-glutamate [mitochondrion] + 2.584e-07 prot_A0A3F2Y400 [cytoplasm] -> 2-oxoglutarate [mitochondrion] + L-valine [mitochondrion]
   Genes: BAT1 [A0A3F2Y400_DEKBR]

25. valine transaminase, mitochondiral (No1)
   2-oxoglutarate [mitochondrion] + L-valine [mitochondrion] + 2.2474e-07 prot_A0A3F2Y400 [cytoplasm] -> 3-methyl-2-oxobutanoate [mitochondrion] + L-glutamate [mitochondrion]
   Genes: BAT1 [A0A3F2Y400_DEKBR]

26. 3-methyl-2-oxobutanoate hydroxymethyltransferase, EC 2.1.2.11
   3-methyl-2-oxobutanoate + 5,10-methylenetetrahydrofolate + H2O -> 2-dehydropantoate + THF  (mitochondrion)
   Genes: ECM31 [Dekkera_bruxellensis@Seq_4437]

27. 2-aceto-2-hydroxybutanoate synthase (No2)
   pmet_r_0016 [mitochondrion] + 2.2957e-06 prot_A0A3F2Y878 [cytoplasm] -> (S)-2-acetyl-2-hydroxybutanoate [mitochondrion] + CO2 [mitochondrion]
   Genes: ILV2 [A0A3F2Y878_DEKBR]

28. 2-oxo-4-methyl-3-carboxypentanoate decarboxylation (No1)
   (2S)-2-isopropyl-3-oxosuccinate [mitochondrion] + H+ [mitochondrion] + 2.2474e-07 prot_A0A3F2Y400 [cytoplasm] -> 4-methyl-2-oxopentanoate [mitochondrion] + CO2 [mitochondrion]
   Genes: BAT1 [A0A3F2Y400_DEKBR]

29. acetolactate synthase (arm)
   H+ + 2 pyruvate -> pmet_r_0097  (mitochondrion)
   Genes: (ILV6 [A0A3F2XZB1_DEKBR] and ILV2 [A0A3F2Y878_DEKBR]) or ILV2 [A0A3F2Y878_DEKBR]

30. acetolactate synthase (No1)
   4.5914e-06 prot_A0A3F2XZB1 [cytoplasm] + 4.5914e-06 prot_A0A3F2Y878 [cytoplasm] + pmet_r_0097 [mitochondrion] -> 2-acetyllactic acid [mitochondrion] + CO2 [mitochondrion]
   Genes: ILV6 [A0A3F2XZB1_DEKBR] and ILV2 [A0A3F2Y878_DEKBR]

31. acetohydroxy acid isomeroreductase, EC 1.1.1.86
   2-acetyllactic acid + H+ + NADPH -> (R)-2,3-dihydroxy-3-methylbutanoate + NADP(+)  (mitochondrion)
   Genes: ILV5 [A0A3F2Y1I7_DEKBR]

32. dihydroxy-acid dehydratase (2,3-dihydroxy-3-methylbutanoate), EC 4.2.1.9
   (R)-2,3-dihydroxy-3-methylbutanoate -> 3-methyl-2-oxobutanoate + H2O  (mitochondrion)
   Genes: ILV3 [Dekkera_bruxellensis@Seq_4064]

33. acetolactate synthase (No2)
   4.5914e-06 prot_A0A3F2Y878 [cytoplasm] + pmet_r_0097 [mitochondrion] -> 2-acetyllactic acid [mitochondrion] + CO2 [mitochondrion]
   Genes: ILV2 [A0A3F2Y878_DEKBR]